Pathway: Oocyte meiosis - Lepidochelys kempii (Atlantic ridley)
KEGG pathway lkp04114
Organism: Lepidochelys kempii (Atlantic ridley) (Eukaryotes > Animals > Reptiles > Testudines)
Projected from a reference pathway through KEGG orthologs, so not all of it need apply to this organism.
Only part of this genome's gene assignments is listed here.
Class: Cellular Processes > Cell growth and death

Interactions and regulation (reference wiring, genes placed by orthology):
Key: -> activation, -| inhibition, => induced expression, =| repressed expression, --- binding, -+- dissociation, ..> indirect effect, -/- lost interaction, ... state change.
INS -> IGF1R
IGF1 -> IGF1R
Progesterone is linked to PGR, AR and AURKA (relation type not given)
AURKA -> CPEB2 group (CPEB2, CPEB3, CPEB4, CPEB1) (phosphorylation)
PLK1 -> CPEB2 group (phosphorylation)
MOS -> MAP2K1 (phosphorylation)
MAP2K1 -> MAPK1/MAPK3 (phosphorylation)
MAPK1/MAPK3 -> RPS6KA1 group (RPS6KA1, RPS6KA2, RPS6KA3, RPS6KA6) (phosphorylation)
RPS6KA1 group -> BUB1 (phosphorylation)
BUB1 -> MAD2L1/MAD1L1/MAD2L2
BUB1 ..> SGO1
MAD2L1/MAD1L1/MAD2L2 -| ANAPC1 group (ANAPC1, ANAPC2, CDC27, ANAPC5, CDC16, ANAPC7, CDC23, ANAPC10, ANAPC11, CDC26, ANAPC13, ANAPC15, ANAPC16) (phosphorylation)
SGO1 --- the complex of PPP2R5A group (PPP2R5A, PPP2R5D, PPP2R5C, PPP2R5E, PPP2R5B) + PPP2R1A/PPP2CB/PPP2CA
the complex of PPP2R5A group + PPP2R1A/PPP2CB/PPP2CA -> REC8
CALML4 group (CALML4, CALML6, CALM3, CALM2, CALM1, 140907006 [CALM], 140914283 [CALM]) -> PPP3CC group (PPP3CC, PPP3CA, PPP3CB, PPP3R1); CAMK2B group (CAMK2B, CAMK2D, CAMK2G, CAMK2A)
PPP3CC group -> the complex of ANAPC1 group + CDC20 (dephosphorylation)
the complex of ANAPC1 group + CDC20 -| PTTG1; CCNB1 (ubiquitination)
the complex of RBX1/CUL1/SKP1 + BTRC/FBXW11 -| FBXO5
FBXO5 -| CDC20
the complex of CCNE1/CCNE2 + CDK2 -| ANAPC1 group (phosphorylation)
the complex of ANAPC1 group + CDC20 -| CCNB2 (ubiquitination)
the complex of CDK1 + CCNB2 -> SLK/140903550 [SLK]; CPEB2 group (phosphorylation)
SLK/140903550 [SLK] -> PLK1 (phosphorylation)
the complex of ANAPC1 group + CDC20 -| CCNB2; PTTG1 (ubiquitination)

Genes:
CDK1 (140914772): cyclin-dependent kinase 1 [K02087; EC 2.7.11.22, 2.7.11.23]
BUB1 (140908859): checkpoint serine/threonine-protein kinase [K02178; EC 2.7.11.1]
CALML4 (140895127): calmodulin [K02183]
CALML6 (140900102): calmodulin [K02183]
CALM3 (140901896): calmodulin [K02183]
140907006: calmodulin [K02183]
CALM2 (140909570): calmodulin [K02183]
CALM1 (140913298): calmodulin [K02183]
140914283: calmodulin [K02183]
CDK2 (140900754): cyclin-dependent kinase 2 [K02206; EC 2.7.11.22]
MAD2L1 (140910340): mitotic spindle assembly checkpoint protein MAD2 [K02537]
CPEB2 (140910736): cytoplasmic polyadenylation element-binding protein [K02602]
CPEB3 (140914907): cytoplasmic polyadenylation element-binding protein [K02602]
CPEB4 (140915683): cytoplasmic polyadenylation element-binding protein [K02602]
CPEB1 (140918524): cytoplasmic polyadenylation element-binding protein [K02602]
SKP1 (140915624): S-phase kinase-associated protein 1 [K03094]
CUL1 (140907260): cullin 1 [K03347]
ANAPC1 (140909793): anaphase-promoting complex subunit 1 [K03348]
ANAPC2 (140899178): anaphase-promoting complex subunit 2 [K03349]
CDC27 (140904077): anaphase-promoting complex subunit 3 [K03350]
ANAPC5 (140898829): anaphase-promoting complex subunit 5 [K03352]
CDC16 (140913920): anaphase-promoting complex subunit 6 [K03353]
ANAPC7 (140898993): anaphase-promoting complex subunit 7 [K03354]
CDC23 (140915459): anaphase-promoting complex subunit 8 [K03355]
ANAPC10 (140910428): anaphase-promoting complex subunit 10 [K03357]
ANAPC11 (140897962): anaphase-promoting complex subunit 11 [K03358]
CDC26 (140899090): anaphase-promoting complex subunit 12 [K03359]
BTRC (140915088): F-box and WD-40 domain protein 1/11 [K03362]
FBXW11 (140915751): F-box and WD-40 domain protein 1/11 [K03362]
CDC20 (140916389): cell division cycle 20, cofactor of APC complex [K03363]
PPP2R1A (140902459): serine/threonine-protein phosphatase 2A regulatory subunit A [K03456]
RBX1 (140904738): E3 ubiquitin-protein ligase RBX1 [K03868; EC 2.3.2.32]
140900691: cAMP-dependent protein kinase catalytic subunit alpha-like [K04345; EC 2.7.11.11]
140900709: cAMP-dependent protein kinase catalytic subunit alpha [K04345; EC 2.7.11.11]
PPP3CC (140903677): serine/threonine-protein phosphatase 2B catalytic subunit [K04348; EC 3.1.3.16]
PPP3CA (140910266): serine/threonine-protein phosphatase 2B catalytic subunit [K04348; EC 3.1.3.16]
PPP3CB (140914597): serine/threonine-protein phosphatase 2B catalytic subunit [K04348; EC 3.1.3.16]
MOS (140905909): proto-oncogene serine/threonine-protein kinase mos [K04367; EC 2.7.11.1]
MAP2K1 (140895107): mitogen-activated protein kinase kinase 1 [K04368; EC 2.7.12.2]
MAPK1 (140898836): mitogen-activated protein kinase 1/3 [K04371; EC 2.7.11.24]
MAPK3 (140912264): mitogen-activated protein kinase 1/3 [K04371; EC 2.7.11.24]
RPS6KA1 (140900297): ribosomal protein S6 kinase alpha-1/2/3/6 [K04373; EC 2.7.11.1]
RPS6KA2 (140909188): ribosomal protein S6 kinase alpha-1/2/3/6 [K04373; EC 2.7.11.1]
RPS6KA3 (140916095): ribosomal protein S6 kinase alpha-1/2/3/6 [K04373; EC 2.7.11.1]
RPS6KA6 (140917645): ribosomal protein S6 kinase alpha-1/2/3/6 [K04373; EC 2.7.11.1]
PPP2CB (140910102): serine/threonine-protein phosphatase 2A catalytic subunit [K04382; EC 3.1.3.16]
PPP2CA (140915622): serine/threonine-protein phosphatase 2A catalytic subunit [K04382; EC 3.1.3.16]
MAPK14 (140901296): p38 MAP kinase [K04441; EC 2.7.11.24]
MAPK13 (140901317): p38 MAP kinase [K04441; EC 2.7.11.24]
MAPK11 (140905274): p38 MAP kinase [K04441; EC 2.7.11.24]
MAPK12 (140905275): p38 MAP kinase [K04441; EC 2.7.11.24]
CAMK2B (140903701): calcium/calmodulin-dependent protein kinase (CaM kinase) II [K04515; EC 2.7.11.17]
CAMK2D (140910318): calcium/calmodulin-dependent protein kinase (CaM kinase) II [K04515; EC 2.7.11.17]
CAMK2G (140914610): calcium/calmodulin-dependent protein kinase (CaM kinase) II [K04515; EC 2.7.11.17]
CAMK2A (140915558): calcium/calmodulin-dependent protein kinase (CaM kinase) II [K04515; EC 2.7.11.17]
INS (140913822): insulin [K04526]
ITPR1 (140914101): inositol 1,4,5-triphosphate receptor type 1 [K04958]
ITPR2 (140900375): inositol 1,4,5-triphosphate receptor type 2 [K04959]
IGF1R (140895067): insulin-like growth factor 1 receptor [K05087; EC 2.7.10.1]
IGF1 (140902894): insulin-like growth factor 1 [K05459]
PLCZ1 (140900955): phosphatidylinositol phospholipase C, zeta [K05861; EC 3.1.4.11]
CCNB1 (140912041): G2/mitotic-specific cyclin-B1 [K05868]
PPP3R1 (140909651): serine/threonine-protein phosphatase 2B regulatory subunit [K06268]
PPP1CC (140898640): serine/threonine-protein phosphatase PP1 catalytic subunit [K06269; EC 3.1.3.16]
140900867: serine/threonine-protein phosphatase PP1 catalytic subunit [K06269; EC 3.1.3.16]
PPP1CB (140909410): serine/threonine-protein phosphatase PP1 catalytic subunit [K06269; EC 3.1.3.16]
PPP1CA (140912444): serine/threonine-protein phosphatase PP1 catalytic subunit [K06269; EC 3.1.3.16]
CCNE1 (140896264): G1/S-specific cyclin-E1 [K06626]
CCNE2 (140906498): G1/S-specific cyclin-E1 [K06626]
YWHAE (140899814): 14-3-3 protein epsilon [K06630]
PLK1 (140918044): polo-like kinase 1 [K06631; EC 2.7.11.21]
PTTG1 (140915720): securin [K06635]
SMC1B (140899826): structural maintenance of chromosome 1 [K06636]
SMC1A (140902003): structural maintenance of chromosome 1 [K06636]
SMC3 (140915037): structural maintenance of chromosome 3 (chondroitin sulfate proteoglycan 6) [K06669]
MAD1L1 (140918185): mitotic spindle assembly checkpoint protein MAD1 [K06679]
ADCY1 (140907253): adenylate cyclase 1 [K08041; EC 4.6.1.1]
ADCY2 (140907131): adenylate cyclase 2 [K08042; EC 4.6.1.1]
ADCY3 (140908457): adenylate cyclase 3 [K08043; EC 4.6.1.1]
ADCY4 (140896648): adenylate cyclase 4 [K08044; EC 4.6.1.1]
ADCY5 (140895448): adenylate cyclase 5 [K08045; EC 4.6.1.1]
ADCY6 (140900682): adenylate cyclase 6 [K08046; EC 4.6.1.1]
ADCY7 (140896225): adenylate cyclase 7 [K08047; EC 4.6.1.1]
ADCY8 (140906353): adenylate cyclase 8 [K08048; EC 4.6.1.1]
ADCY9 (140918424): adenylate cyclase 9 [K08049; EC 4.6.1.1]
PGR (140909208): progesterone receptor [K08556]
AR (140916948): androgen receptor [K08557]
SPDYA (140909412): speedy [K08694]
SPDYC (140915262): speedy [K08694]
140903550: STE20-like kinase [K08836; EC 2.7.11.1]
SLK (140915057): STE20-like kinase [K08836; EC 2.7.11.1]
FBXO5 (140909132): F-box protein 5 [K10292]
AURKA (140897041): aurora kinase A [K11481; EC 2.7.11.1]
SGO1 (140907465): shugoshin-like 1 [K11580]
PPP2R5A (140909516): serine/threonine-protein phosphatase 2A regulatory subunit B' [K11584]
PPP2R5D (140909777): serine/threonine-protein phosphatase 2A regulatory subunit B' [K11584]
PPP2R5C (140913373): serine/threonine-protein phosphatase 2A regulatory subunit B' [K11584]
PPP2R5E (140913453): serine/threonine-protein phosphatase 2A regulatory subunit B' [K11584]
PPP2R5B (140914346): serine/threonine-protein phosphatase 2A regulatory subunit B' [K11584]
ANAPC13 (140917460): anaphase-promoting complex subunit 13 [K12456]
REC8 (140896779): meiotic recombination protein REC8, animal type [K13054]
MAD2L2 (140900260): mitotic spindle assembly checkpoint protein MAD2B [K13728]
YWHAB (140897262): 14-3-3 protein beta/theta/zeta [K16197]
YWHAZ (140906454): 14-3-3 protein beta/theta/zeta [K16197]
YWHAQ (140908595): 14-3-3 protein beta/theta/zeta [K16197]
YWHAH (140898815): 14-3-3 protein gamma/eta [K16198]
YWHAG (140899773): 14-3-3 protein gamma/eta [K16198]
CCNB2 (140894891): G2/mitotic-specific cyclin-B2 [K21770]
ANAPC15 (140907488): anaphase-promoting complex subunit 15 [K25228]
ANAPC16 (140914843): anaphase-promoting complex subunit 16 [K25229]
